# Apoptosis - multiple species - Dendrobates tinctorius (dyeing poison frog)
KEGG pathway dtc04215
Organism: Dendrobates tinctorius (dyeing poison frog) (Eukaryotes > Animals > Amphibians > Anura)
Projected from a reference pathway through KEGG orthologs, so not all of it need apply to this organism.
Class: Cellular Processes > Cell growth and death

Interactions and regulation (reference wiring, genes placed by orthology)
- Key: -> activation, -| inhibition, => induced expression, =| repressed expression, --- binding, -+- dissociation, ..> indirect effect, -/- lost interaction, ... state change.
- TNFRSF1A -> FADD
- FADD -> 141054238 [CASP8]
- 141054238 [CASP8] -> CASP7/141100268 [CASP7]
- BID/BCL2L11/PMAIP1 -| BCL2/BCL2L1
- BCL2/BCL2L1 -| BAX; BAK1
- DIABLO -| XIAP/141069054 [BIRC2_3]
- XIAP/141069054 [BIRC2_3] -| 141085177 [CASP9]; CASP7/141100268 [CASP7]; CASP3/141092337 [CASP3]
- 141085177 [CASP9] -> CASP7/141100268 [CASP7]; CASP3/141092337 [CASP3]
- HTRA2 -| XIAP/141069054 [BIRC2_3]
- 141080518 [SEPT4] -| XIAP/141069054 [BIRC2_3]
- CYCS/141091745 [CYC] -> APAF1
- APAF1 -> 141085177 [CASP9]
- MAPK10/MAPK8 -> APAF1 (indirect effect)
- BIRC7 -| CASP7/141100268 [CASP7]
- NGFR/141054018 [NGFR] -> FADD
- BCL2L1 -| BAK1

Genes
- APAF1 (141060593): apoptotic protease-activating factor [K02084]
- BAX (141085492): apoptosis regulator BAX [K02159]
- BCL2 (141052865): apoptosis regulator Bcl-2 [K02161]
- CASP3 (141092325): caspase 3 [K02187; EC 3.4.22.56]
- 141092337: caspase 3 [K02187; EC 3.4.22.56]
- FADD (141046932): FAS-associated death domain protein [K02373]
- 141054018: tumor necrosis factor receptor superfamily member 16 [K02583]
- NGFR (141086617): tumor necrosis factor receptor superfamily member 16 [K02583]
- TNFRSF1A (141056207): tumor necrosis factor receptor superfamily member 1A [K03158]
- CASP7 (141060395): caspase 7 [K04397; EC 3.4.22.60]
- 141100268: caspase 7 [K04397; EC 3.4.22.60]
- 141054238: caspase-8-like isoform X1 [K04398; EC 3.4.22.61]
- 141085177: caspase 9 [K04399; EC 3.4.22.62]
- MAPK10 (141046850): mitogen-activated protein kinase 8/9/10 (c-Jun N-terminal kinase) [K04440; EC 2.7.11.24]
- MAPK8 (141100071): mitogen-activated protein kinase 8/9/10 (c-Jun N-terminal kinase) [K04440; EC 2.7.11.24]
- BCL2L1 (141094791): Bcl-2-like 1 (apoptosis regulator Bcl-X) [K04570]
- XIAP (141050915): E3 ubiquitin-protein ligase XIAP [K04725; EC 2.3.2.27]
- BID (141048489): BH3 interacting domain death agonist [K04726]
- BECN1 (141086348): beclin [K08334]
- HTRA2 (141098881): HtrA serine peptidase 2 [K08669; EC 3.4.21.108]
- 141091745: cytochrome c [K08738]
- CYCS (141095415): cytochrome c [K08738]
- PMAIP1 (141097562): phorbol-12-myristate-13-acetate-induced protein 1 [K10131]
- DIABLO (141098336): diablo [K10522]
- BIRC6 (141063523): baculoviral IAP repeat-containing protein 6 (apollon) [K10586; EC 2.3.2.23]
- BAK1 (141089290): Bcl-2 homologous antagonist/killer [K14021]
- 141069054: baculoviral IAP repeat-containing protein 2/3 [K16060]
- BIRC7 (141094882): baculoviral IAP repeat-containing protein 7/8 [K16061]
- BCL2L11 (141063591): Bcl-2-like protein 11 [K16341]
- 141080518: septin 4 [K16943]
